Protein modification > phosphorylation > CMGC kinase superfamily > DYRK kinase
Cyanidioschyzon merolae, MapMan bin assignment (Mercator4 X4, Ensembl Plants 39)

Identifier: 18.8.3.3
Parent bin: Protein modification > phosphorylation > CMGC kinase superfamily

Genes assigned to this bin (1):
- CYME_CMH056C (protein kinase YAK1)
